Phytohormone action > brassinosteroid > conjugation and degradation > brassinosteroid hydroxylase (CYP72B)
Lonicera japonica, MapMan bin assignment (PLAZA 5.0)

Identifier: 11.3.3.2
Parent bin: Phytohormone action > brassinosteroid > conjugation and degradation

Genes assigned to this bin (1):
- Lj5A67T58
